# O-Antigen nucleotide sugar biosynthesis - Sphingomonas melonis
KEGG pathway smy00541
Organism: Sphingomonas melonis (Prokaryotes > Bacteria > Alphaproteobacteria > Sphingomonas)
Projected from a reference pathway through KEGG orthologs, so not all of it need apply to this organism.
Class: Metabolism > Glycan biosynthesis and metabolism

## UDP-ManNAcA biosynthesis, UDP-GlcNAc => UDP-ManNAcA (module M01014, complete in this genome)
1) UDP-N-acetyl-alpha-D-glucosamine <=> UDP-N-acetyl-D-mannosamine (R00420, EC 5.1.3.14). Catalysed by UDP-N-acetylglucosamine 2-epimerase (non-hydrolysing): BJP26_13985, BJP26_18190.
2) UDP-N-acetyl-D-mannosamine => UDP-N-acetyl-D-mannosaminouronate. UDP-N-acetyl-D-mannosamine + 2 NAD+ + H2O <=> UDP-N-acetyl-D-mannosaminouronate + 2 NADH + 2 H+ (R03317, EC 1.1.1.336). Catalysed by UDP-N-acetyl-D-mannosaminuronic acid dehydrogenase: BJP26_13980, BJP26_18185.

## dTDP-L-Rha biosynthesis, Glc-1P => dTDP-L-Rha (module M00793, partly present)
1) D-Glucose 1-phosphate => dTDP-glucose. dTTP + D-Glucose 1-phosphate <=> Diphosphate + dTDP-glucose (R02328, EC 2.7.7.24). Catalysed by glucose-1-phosphate thymidylyltransferase: BJP26_13690.
2) dTDP-glucose => dTDP-4-oxo-6-deoxy-D-glucose. dTDP-glucose <=> dTDP-4-oxo-6-deoxy-D-glucose + H2O (R06513, EC 4.2.1.46). Catalysed by dTDP-glucose 4,6-dehydratase: BJP26_13685.
3) dTDP-4-oxo-6-deoxy-D-glucose => dTDP-4-dehydro-beta-L-rhamnose. Reaction R06514. No gene is listed for this step.
4) dTDP-4-dehydro-beta-L-rhamnose => dTDP-L-rhamnose. Reaction R02777. No gene is listed for this step.

## Further reactions
* UDP-glucose => UDP-glucuronate. UDP-glucose + H2O + 2 NAD+ <=> UDP-glucuronate + 2 NADH + 2 H+ (R00286, EC 1.1.1.22). Catalysed by UDPglucose 6-dehydrogenase: BJP26_01085.
* D-Mannose 1-phosphate <=> GDP-mannose. GTP + D-Mannose 1-phosphate <=> Diphosphate + GDP-mannose (R00885, EC 2.7.7.13). Catalysed by mannose-1-phosphate guanylyltransferase: BJP26_05495.
* D-Glucose 1-phosphate <=> UDP-glucose. UTP + D-Glucose 1-phosphate <=> Diphosphate + UDP-glucose (R00289, EC 2.7.7.9). Catalysed by UTP--glucose-1-phosphate uridylyltransferase: BJP26_18195.
* N-Acetyl-alpha-D-glucosamine 1-phosphate => UDP-N-acetyl-alpha-D-glucosamine. UTP + N-Acetyl-alpha-D-glucosamine 1-phosphate <=> Diphosphate + UDP-N-acetyl-alpha-D-glucosamine (R00416, EC 2.7.7.23). Catalysed by bifunctional UDP-N-acetylglucosamine pyrophosphorylase / glucosamine-1-phosphate N-acetyltransferase: BJP26_11885.

## Other genes on the map
* BJP26_09015: protein CapI [K08679; EC 5.1.3.6]
* BJP26_08195: phosphoheptose isomerase [K01809; EC 5.3.1.8]
* BJP26_04415: phosphomannomutase [K01840; EC 5.4.2.8]

## Modules complete in this genome
* UDP-ManNAcA biosynthesis, UDP-GlcNAc => UDP-ManNAcA (M01014)
